L-tryptophan biosynthesis in Candidatus Aramenus sulfurataquae

Class: Amino-acid biosynthesis. Proteins placed by automatic annotation (unreviewed entries).

Sub-pathway: L-tryptophan from chorismate
Step 1 of 5: anthranilate synthase (EC 4.1.3.27). Genes: ASUL_05868 (W7KLC9)
  chorismate + L-glutamine = anthranilate + pyruvate + L-glutamate + H(+) [RHEA:21732]
Step 2 of 5: anthranilate phosphoribosyltransferase (EC 2.4.2.18). Genes: trpD (ASUL_05878, W7KI84)
  N-(5-phospho-beta-D-ribosyl)anthranilate + diphosphate = 5-phospho-alpha-D-ribose 1-diphosphate + anthranilate [RHEA:11768]
Step 3 of 5: phosphoribosylanthranilate isomerase (EC 5.3.1.24). Genes: trpF (ASUL_05873, W7L5W7)
  N-(5-phospho-beta-D-ribosyl)anthranilate = 1-(2-carboxyphenylamino)-1-deoxy-D-ribulose 5-phosphate [RHEA:21540]
Step 4 of 5: indole-3-glycerol-phosphate synthase (EC 4.1.1.48). Genes: trpC (ASUL_05858, W7KUT4)
  1-(2-carboxyphenylamino)-1-deoxy-D-ribulose 5-phosphate + H(+) = (1S,2R)-1-C-(indol-3-yl)glycerol 3-phosphate + CO2 + H2O [RHEA:23476]
Step 5 of 5: tryptophan synthase (EC 4.2.1.20). Genes: trpA (ASUL_05883, W7KUT8), trpB (ASUL_05888, W7KWJ2)
  (1S,2R)-1-C-(indol-3-yl)glycerol 3-phosphate + L-serine = D-glyceraldehyde 3-phosphate + L-tryptophan + H2O [RHEA:10532]
